Organism: Solanum tuberosum
Source: MapMan bin assignment (Mercator4 v7, UniTato)

Genes assigned to this bin (2):
- Soltu.DM.02G003280
- Soltu.DM.02G012580

MapMan bin: Vesicle trafficking > retrograde trafficking > Coat protein I (COPI) coatomer machinery > coat protein complex > subunit epsilon
Identifier: 22.2.1.1.3
Parent bin: Vesicle trafficking > retrograde trafficking > Coat protein I (COPI) coatomer machinery > coat protein complex
